Membrane Lipid Metabolism in Hyphomicrobium zavarzinii ATCC 27496 ZV 622
Subsystem of EMBL GEMs Hyphomicrobium zavarzinii ATCC 27496 ZV 622, a genome-scale metabolic model of Hyphomicrobium zavarzinii ATCC 27496 ZV 622. It holds 54 reactions and 27 genes.
The model file names no subsystems; reactions are grouped by the subsystem or pathway that their identifiers have in BiGG, VMH, KEGG or MetaCyc, so a group may be only a fragment of its pathway.

1. Acyl-CoA dehydrogenase (butanoyl-CoA) (ACOAD1f), EC 1.3.99.3
   Butanoyl-CoA + Flavin adenine dinucleotide oxidized ⇌ Crotonoyl-CoA + Flavin adenine dinucleotide reduced  (cytosol)
   Genes: WP_020084697.1 or WP_020084912.1 or WP_020086544.1 or WP_020086974.1

2. 3-hydroxyacyl-CoA dehydratase (3-hydroxybutanoyl-CoA) (ECOAH1), EC 4.2.1.55
   (S)-3-Hydroxybutanoyl-CoA ⇌ Crotonoyl-CoA + H2O  (cytosol)
   Genes: WP_020085351.1 or WP_020085535.1 or WP_020086545.1

3. Acyl-CoA dehydrogenase (hexanoyl-CoA) (ACOAD2f), EC 1.3.99.3
   Flavin adenine dinucleotide oxidized + Hexanoyl-CoA (n-C6:0CoA) ⇌ Flavin adenine dinucleotide reduced + Trans-Hex-2-enoyl-CoA  (cytosol)
   Genes: WP_020084697.1 or WP_020084912.1 or WP_020086544.1 or WP_020086974.1

4. 3-hydroxyacyl-CoA dehydratase (3-hydroxyhexanoyl-CoA) (ECOAH2), EC 4.2.1.74
   (S)-3-Hydroxyhexanoyl-CoA ⇌ H2O + Trans-Hex-2-enoyl-CoA  (cytosol)
   Genes: WP_020085351.1 or WP_020085535.1 or WP_020086545.1

5. Acyl-CoA dehydrogenase (octanoyl-CoA) (ACOAD3f), EC 1.3.99.3
   Flavin adenine dinucleotide oxidized + Octanoyl-CoA (n-C8:0CoA) ⇌ Flavin adenine dinucleotide reduced + Trans-Oct-2-enoyl-CoA  (cytosol)
   Genes: WP_020084912.1 or WP_020086544.1 or WP_020086974.1

6. 3-hydroxyacyl-CoA dehydratase (3-hydroxyoctanoyl-CoA) (ECOAH3), EC 4.2.1.74
   (S)-3-Hydroxyoctanoyl-CoA ⇌ H2O + Trans-Oct-2-enoyl-CoA  (cytosol)
   Genes: WP_020085351.1 or WP_020085535.1 or WP_020086545.1

7. Acyl-CoA dehydrogenase (dodecanoyl-CoA) (ACOAD5f), EC 1.3.99.3
   Dodecanoyl-CoA (n-C12:0CoA) + Flavin adenine dinucleotide oxidized → Trans-Dodec-2-enoyl-CoA + Flavin adenine dinucleotide reduced  (cytosol)
   Genes: WP_020084912.1 or WP_020086544.1 or WP_020086974.1

8. 3-hydroxyacyl-CoA dehydratase (3-hydroxydodecanoyl-CoA) (ECOAH5), EC 4.2.1.74
   (S)-3-Hydroxydodecanoyl-CoA ⇌ Trans-Dodec-2-enoyl-CoA + H2O  (cytosol)
   Genes: WP_020085351.1 or WP_020085535.1 or WP_020086545.1

9. Acyl-CoA dehydrogenase (tetradecanoyl-CoA) (ACOAD6f), EC 1.3.99.3
   Flavin adenine dinucleotide oxidized + Tetradecanoyl-CoA (n-C14:0CoA) ⇌ Flavin adenine dinucleotide reduced + Trans-Tetradec-2-enoyl-CoA  (cytosol)
   Genes: WP_020084912.1 or WP_020086544.1 or WP_020086974.1

10. 3-cis-2-trans-enoyl-CoA isomerase (CTECOAI6), EC 5.3.3.8
   Tetradecenoyl-CoA (n-C14:1CoA) ⇌ Trans-Tetradec-2-enoyl-CoA  (cytosol)
   Genes: WP_020085351.1 or WP_020087842.1

11. 3-hydroxyacyl-CoA dehydratase (3-hydroxytetradecanoyl-CoA) (ECOAH6), EC 4.2.1.74
   (S)-3-Hydroxytetradecanoyl-CoA ⇌ H2O + Trans-Tetradec-2-enoyl-CoA  (cytosol)
   Genes: WP_020085351.1 or WP_020085535.1 or WP_020086545.1

12. Acyl-CoA dehydrogenase (octadecanoyl-CoA) (ACOAD8f)
   Flavin adenine dinucleotide oxidized + Stearoyl-CoA (n-C18:0CoA) ⇌ Flavin adenine dinucleotide reduced + Trans-Octadec-2-enoyl-CoA  (cytosol)
   Genes: WP_020084912.1 or WP_020086544.1 or WP_020086974.1

13. 3-cis-2-trans-enoyl-CoA isomerase (CTECOAI8), EC 5.3.3.8
   Octadecenoyl-CoA (n-C18:1CoA) ⇌ Trans-Octadec-2-enoyl-CoA  (cytosol)
   Genes: WP_020085351.1 or WP_020087842.1

14. 3-hydroxyacyl-CoA dehydratase (3-hydroxyoctadecanoyl-CoA) (ECOAH8), EC 4.2.1.134
   (S)-3-Hydroxyoctadecanoyl-CoA ⇌ H2O + Trans-Octadec-2-enoyl-CoA  (cytosol)
   Genes: WP_020085351.1 or WP_020086545.1

15. 3-cis-2-trans-enoyl-CoA isomerase (CTECOAI7), EC 5.3.3.8
   Hexadecenoyl-CoA (n-C16:1CoA) ⇌ Trans-Hexadec-2-enoyl-CoA  (cytosol)
   Genes: WP_020085351.1 or WP_020087842.1

16. Acyl-CoA dehydrogenase (hexadecanoyl-CoA) (ACOAD7f), EC 1.3.99.3
   Flavin adenine dinucleotide oxidized + Palmitoyl-CoA (n-C16:0CoA) ⇌ Flavin adenine dinucleotide reduced + Trans-Hexadec-2-enoyl-CoA  (cytosol)
   Genes: WP_020084912.1 or WP_020086544.1 or WP_020086974.1

17. 3-hydroxyacyl-CoA dehydratase (3-hydroxyhexadecanoyl-CoA) (ECOAH7), EC 4.2.1.74
   (S)-3-Hydroxyhexadecanoyl-CoA ⇌ H2O + Trans-Hexadec-2-enoyl-CoA  (cytosol)
   Genes: WP_020085351.1 or WP_020085535.1 or WP_020086545.1

18. Acetyl-CoA C-acetyltransferase (ACACT1r), EC 2.3.1.9
   2 Acetyl-CoA ⇌ Acetoacetyl-CoA + Coenzyme A  (cytosol)
   Genes: WP_020083974.1 or WP_020086546.1 or WP_020088104.1 or WP_083929015.1

19. 3-hydroxyacyl-CoA dehydrogenase (acetoacetyl-CoA) (HACD1), EC 1.1.1.35
   Acetoacetyl-CoA + H+ + Nicotinamide adenine dinucleotide - reduced ⇌ (S)-3-Hydroxybutanoyl-CoA + Nicotinamide adenine dinucleotide  (cytosol)
   Genes: WP_020085943.1 or WP_020086545.1

20. 3-hydroxyacyl-CoA dehydrogenase (acetoacetyl-CoA) (HACD1i), EC 1.1.1.35
   (S)-3-Hydroxybutanoyl-CoA + Nicotinamide adenine dinucleotide → Acetoacetyl-CoA + H+ + Nicotinamide adenine dinucleotide - reduced  (cytosol)
   Genes: WP_020086545.1 or WP_020087842.1

21. 3-ketoacyl-CoA thiolase (KAT1), EC 2.3.1.9
   Acetoacetyl-CoA + Coenzyme A → 2 Acetyl-CoA  (cytosol)
   Genes: WP_020086546.1

22. Acetyl-CoA C-acyltransferase (butanoyl-CoA) (r) (ACACT2r), EC 2.3.1.9
   Acetyl-CoA + Butanoyl-CoA ⇌ 3-Oxohexanoyl-CoA + Coenzyme A  (cytosol)
   Genes: WP_020086546.1 or WP_083929015.1

23. 3-hydroxyacyl-CoA dehydrogenase (3-oxohexanoyl-CoA) (HACD2), EC 1.1.1.35
   3-Oxohexanoyl-CoA + H+ + Nicotinamide adenine dinucleotide - reduced ⇌ (S)-3-Hydroxyhexanoyl-CoA + Nicotinamide adenine dinucleotide  (cytosol)
   Genes: WP_020085943.1 or WP_020086545.1

24. 3-hydroxyacyl-CoA dehydrogenase (3-oxohexanoyl-CoA) (HACD2i), EC 1.1.1.35
   (S)-3-Hydroxyhexanoyl-CoA + Nicotinamide adenine dinucleotide → 3-Oxohexanoyl-CoA + H+ + Nicotinamide adenine dinucleotide - reduced  (cytosol)
   Genes: WP_020086545.1 or WP_020087842.1

25. Acetyl-CoA C-acyltransferase (hexanoyl-CoA) (r) (ACACT3r), EC 2.3.1.9
   Acetyl-CoA + Hexanoyl-CoA (n-C6:0CoA) ⇌ 3-Oxooctanoyl-CoA + Coenzyme A  (cytosol)
   Genes: WP_020086546.1 or WP_083929015.1

26. 3-hydroxyacyl-CoA dehydrogenase (3-oxooctanoyl-CoA) (HACD3), EC 1.1.1.35
   3-Oxooctanoyl-CoA + H+ + Nicotinamide adenine dinucleotide - reduced ⇌ (S)-3-Hydroxyoctanoyl-CoA + Nicotinamide adenine dinucleotide  (cytosol)
   Genes: WP_020085943.1 or WP_020086545.1

27. 3-hydroxyacyl-CoA dehydrogenase (3-oxooctanoyl-CoA) (HACD3i), EC 1.1.1.35
   (S)-3-Hydroxyoctanoyl-CoA + Nicotinamide adenine dinucleotide → 3-Oxooctanoyl-CoA + H+ + Nicotinamide adenine dinucleotide - reduced  (cytosol)
   Genes: WP_020086545.1 or WP_020087842.1

28. Acetyl-CoA C-acyltransferase (octanoyl-CoA) (r) (ACACT4r), EC 2.3.1.9
   Acetyl-CoA + Octanoyl-CoA (n-C8:0CoA) ⇌ 3-Oxodecanoyl-CoA + Coenzyme A  (cytosol)
   Genes: WP_020086546.1 or WP_083929015.1

29. 3-hydroxyacyl-CoA dehydrogenase (3-oxodecanoyl-CoA) (HACD4), EC 1.1.1.35
   3-Oxodecanoyl-CoA + H+ + Nicotinamide adenine dinucleotide - reduced ⇌ (S)-3-Hydroxydecanoyl-CoA + Nicotinamide adenine dinucleotide  (cytosol)
   Genes: WP_020085943.1 or WP_020086545.1

30. 3-hydroxyacyl-CoA dehydratase (3-hydroxydecanoyl-CoA) (ECOAH4), EC 4.2.1.74
   (S)-3-Hydroxydecanoyl-CoA ⇌ Trans-Dec-2-enoyl-CoA + H2O  (cytosol)
   Genes: WP_020085351.1 or WP_020085535.1 or WP_020086545.1

31. Acyl-CoA dehydrogenase (decanoyl-CoA) (ACOAD4f), EC 1.3.99.3
   Decanoyl-CoA (n-C10:0CoA) + Flavin adenine dinucleotide oxidized ⇌ Trans-Dec-2-enoyl-CoA + Flavin adenine dinucleotide reduced  (cytosol)
   Genes: WP_020084912.1 or WP_020086544.1 or WP_020086974.1

32. 3-hydroxyacyl-CoA dehydrogenase (3-oxodecanoyl-CoA) (HACD4i), EC 1.1.1.35
   (S)-3-Hydroxydecanoyl-CoA + Nicotinamide adenine dinucleotide → 3-Oxodecanoyl-CoA + H+ + Nicotinamide adenine dinucleotide - reduced  (cytosol)
   Genes: WP_020086545.1 or WP_020087842.1

33. Acetyl-CoA C-acyltransferase (dodecanoyl-CoA) (r) (ACACT6r), EC 2.3.1.9
   Acetyl-CoA + Dodecanoyl-CoA (n-C12:0CoA) ⇌ 3-Oxotetradecanoyl-CoA + Coenzyme A  (cytosol)
   Genes: WP_020086546.1 or WP_083929015.1

34. 3-hydroxyacyl-CoA dehydrogenase (3-oxotetradecanoyl-CoA) (HACD6), EC 1.1.1.35
   3-Oxotetradecanoyl-CoA + H+ + Nicotinamide adenine dinucleotide - reduced ⇌ (S)-3-Hydroxytetradecanoyl-CoA + Nicotinamide adenine dinucleotide  (cytosol)
   Genes: WP_020085943.1 or WP_020086545.1

35. 3-hydroxyacyl-CoA dehydrogenase (3-oxotetradecanoyl-CoA) (HACD6i), EC 1.1.1.35
   (S)-3-Hydroxytetradecanoyl-CoA + Nicotinamide adenine dinucleotide → 3-Oxotetradecanoyl-CoA + H+ + Nicotinamide adenine dinucleotide - reduced  (cytosol)
   Genes: WP_020086545.1 or WP_020087842.1

36. Acetyl-CoA C-acyltransferase (tetradecanoyl-CoA) (r) (ACACT7r), EC 2.3.1.9
   Acetyl-CoA + Tetradecanoyl-CoA (n-C14:0CoA) ⇌ 3-Oxohexadecanoyl-CoA + Coenzyme A  (cytosol)
   Genes: WP_020086546.1 or WP_083929015.1

37. 3-hydroxyacyl-CoA dehydrogenase (3-oxohexadecanoyl-CoA) (HACD7), EC 1.1.1.35
   3-Oxohexadecanoyl-CoA + H+ + Nicotinamide adenine dinucleotide - reduced ⇌ (S)-3-Hydroxyhexadecanoyl-CoA + Nicotinamide adenine dinucleotide  (cytosol)
   Genes: WP_020085943.1 or WP_020086545.1

38. 3-hydroxyacyl-CoA dehydrogenase (3-oxohexadecanoyl-CoA) (HACD7i), EC 1.1.1.35
   (S)-3-Hydroxyhexadecanoyl-CoA + Nicotinamide adenine dinucleotide → 3-Oxohexadecanoyl-CoA + H+ + Nicotinamide adenine dinucleotide - reduced  (cytosol)
   Genes: WP_020086545.1 or WP_020087842.1

39. Acetyl-CoA acyltransferase (hexadecanoyl-CoA), (r) (ACACT8r)
   3-Oxooctadecanoyl-CoA + Coenzyme A ⇌ Acetyl-CoA + Palmitoyl-CoA (n-C16:0CoA)  (cytosol)
   Genes: WP_020086546.1 or WP_083929015.1

40. Acetyl-CoA carboxylase (ACCOAC), EC 6.4.1.2
   Acetyl-CoA + ATP + Bicarbonate → ADP + H+ + Malonyl-CoA + Phosphate  (cytosol)
   Genes: WP_020084427.1 and WP_020084428.1 and WP_020087963.1 and WP_026867953.1

41. Malonyl-CoA-ACP transacylase (MCOATA), EC 2.3.1.86
   Acyl carrier protein + Malonyl-CoA ⇌ Coenzyme A + Malonyl-[acyl-carrier protein]  (cytosol)
   Genes: WP_026868125.1 or (WP_020086632.1 and WP_026868125.1)

42. Fatty acid biosynthesis (n-C12:0) (C120SN)
   Acetoacetyl-ACP + 14 H+ + 4 Malonyl-[acyl-carrier protein] + 10 Nicotinamide adenine dinucleotide phosphate - reduced → 4 Acyl carrier protein + 4 CO2 + Dodecanoyl-ACP (n-C12:0ACP) + 5 H2O + 10 Nicotinamide adenine dinucleotide phosphate  (cytosol)
   Genes: (WP_020085574.1 and WP_020086631.1 and WP_020086633.1 and WP_020665384.1) or (WP_020085574.1 and WP_020086631.1 and WP_020665384.1 and WP_026867961.1)

43. Acetyl-CoA ACP transacylase (ACOATA), EC 2.3.1.86
   Acyl carrier protein + Acetyl-CoA ⇌ Acetyl-ACP + Coenzyme A  (cytosol)
   Genes: WP_020084779.1 or WP_020085494.1 or WP_020086633.1 or WP_026867961.1 or (WP_020084779.1 and WP_020086632.1)

44. Beta-ketoacyl-ACP synthase (KAS14), EC 2.3.1.86
   Acetyl-ACP + H+ + Malonyl-[acyl-carrier protein] → Acyl carrier protein + Acetoacetyl-ACP + CO2  (cytosol)
   Genes: WP_020084779.1 or WP_020086551.1 or WP_020086633.1 or WP_026867961.1

45. Fatty acid biosynthesis (n-C14:0) (C140SN)
   Acetoacetyl-ACP + 17 H+ + 5 Malonyl-[acyl-carrier protein] + 12 Nicotinamide adenine dinucleotide phosphate - reduced → 5 Acyl carrier protein + 5 CO2 + 6 H2O + Myristoyl-ACP (n-C14:0ACP) + 12 Nicotinamide adenine dinucleotide phosphate  (cytosol)
   Genes: (WP_020085574.1 and WP_020086631.1 and WP_020086633.1 and WP_020665384.1) or (WP_020085574.1 and WP_020086631.1 and WP_020665384.1 and WP_026867961.1)

46. Fatty acid biosynthesis (n-C16:0) (C160SN)
   Acetoacetyl-ACP + 20 H+ + 6 Malonyl-[acyl-carrier protein] + 14 Nicotinamide adenine dinucleotide phosphate - reduced → 6 Acyl carrier protein + 6 CO2 + 7 H2O + 14 Nicotinamide adenine dinucleotide phosphate + Palmitoyl-ACP (n-C16:0ACP)  (cytosol)
   Genes: (WP_020085574.1 and WP_020086631.1 and WP_020086633.1 and WP_020665384.1) or (WP_020085574.1 and WP_020086631.1 and WP_020665384.1 and WP_026867961.1)

47. 3-hydroxy-myristoyl-ACP synthesis (KAS16)
   Dodecanoyl-ACP (n-C12:0ACP) + 2 H+ + Malonyl-[acyl-carrier protein] + Nicotinamide adenine dinucleotide phosphate - reduced → (R)-3-Hydroxytetradecanoyl-[acyl-carrier protein] + Acyl carrier protein + CO2 + Nicotinamide adenine dinucleotide phosphate  (cytosol)
   Genes: (WP_020086631.1 and WP_020086633.1) or (WP_020086631.1 and WP_026867961.1)

48. Beta-ketoacyl-ACP synthase (2) (KAS15), EC 2.3.1.180
   Acetyl-CoA + H+ + Malonyl-[acyl-carrier protein] → Acetoacetyl-ACP + CO2 + Coenzyme A  (cytosol)
   Genes: WP_020084779.1 or WP_020085494.1 or WP_020086633.1

49. Malonyl-ACP decarboxylase (MACPD), EC 4.1.1.87
   H+ + Malonyl-[acyl-carrier protein] → Acetyl-ACP + CO2  (cytosol)
   Genes: WP_020084779.1 or WP_020086551.1 or WP_020086633.1 or WP_026867961.1

50. Acetyl-CoA C-acyltransferase (decanoyl-CoA) (r) (ACACT5r), EC 2.3.1.9
   3-Oxododecanoyl-CoA + Coenzyme A → Acetyl-CoA + Decanoyl-CoA (n-C10:0CoA)  (cytosol)
   Genes: WP_020086546.1 or WP_083929015.1

51. 3-hydroxyacyl-CoA dehydrogenase (3-oxododecanoyl-CoA) (HACD5), EC 1.1.1.35
   3-Oxododecanoyl-CoA + H+ + Nicotinamide adenine dinucleotide - reduced ⇌ (S)-3-Hydroxydodecanoyl-CoA + Nicotinamide adenine dinucleotide  (cytosol)
   Genes: WP_020085943.1 or WP_020086545.1

52. 3-hydroxyacyl-CoA dehydrogenase (3-oxododecanoyl-CoA) (HACD5i), EC 1.1.1.35
   (S)-3-Hydroxydodecanoyl-CoA + Nicotinamide adenine dinucleotide → 3-Oxododecanoyl-CoA + H+ + Nicotinamide adenine dinucleotide - reduced  (cytosol)
   Genes: WP_020086545.1 or WP_020087842.1

53. 3-hydroxyacyl-CoA dehydrogenase (3-oxooctadecanoyl-CoA), peroxisomal (HACD8), EC 1.1.1.35
   3-Oxooctadecanoyl-CoA + H+ + Nicotinamide adenine dinucleotide - reduced ⇌ (S)-3-Hydroxyoctadecanoyl-CoA + Nicotinamide adenine dinucleotide  (cytosol)
   Genes: WP_020085943.1 or WP_020086545.1

54. 3-hydroxyacyl-CoA dehydrogenase (3-oxooctadecanoyl-CoA) (HACD8i), EC 1.1.1.35
   (S)-3-Hydroxyoctadecanoyl-CoA + Nicotinamide adenine dinucleotide → 3-Oxooctadecanoyl-CoA + H+ + Nicotinamide adenine dinucleotide - reduced  (cytosol)
   Genes: WP_020086545.1 or WP_020087842.1

Genes: WP_020083974.1, WP_020086546.1, WP_020088104.1, WP_083929015.1, WP_020084427.1, WP_020084428.1, WP_020087963.1, WP_026867953.1, WP_020084697.1, WP_020084912.1, WP_020086544.1, WP_020086974.1, WP_020084779.1, WP_020085494.1, WP_020086633.1, WP_026867961.1, WP_020086632.1, WP_020085574.1, WP_020086631.1, WP_020665384.1, WP_020085351.1, WP_020087842.1, WP_020085535.1, WP_020086545.1, WP_020085943.1, WP_020086551.1, WP_026868125.1